DNA replication in Pseudomonas moraviensis

Class: Genetic information processing. Proteins placed by automatic annotation (unreviewed entries).

Member: ribonucleoside-diphosphate reductase (EC 1.17.4.1). Genes: CKQ80_21555 (A0A2A2PQP2), CKQ80_21320 (A0A2A2PQP7)
  a 2'-deoxyribonucleoside 5'-diphosphate + [thioredoxin]-disulfide + H2O = a ribonucleoside 5'-diphosphate + [thioredoxin]-dithiol [RHEA:23252]
